EMBL GEMs Sphingobium xenophagum NBRC 107872: Glutamate metabolism
Organism: Sphingobium xenophagum NBRC 107872
5 reactions and 7 genes.
The model file names no subsystems; reactions are grouped by the subsystem or pathway that their identifiers have in BiGG, VMH, KEGG or MetaCyc, so a group may be only a fragment of its pathway.

- ATP + L-Glutamate + Ammonium -> ADP + L-Glutamine + H+ + Phosphate in the cytosol. Glutamine synthetase (EC 6.3.1.2), encoded by WP_019052830.1 or WP_019054064.1.
- L-Glutamine + H2O -> L-Glutamate + Ammonium in the cytosol. Glutaminase (EC 6.3.5.5), encoded by CJD35_RS14090.
- L-Glutamate + H2O + Nicotinamide adenine dinucleotide -> 2-Oxoglutarate + H+ + Nicotinamide adenine dinucleotide - reduced + Ammonium in the cytosol. Glutamate dehydrogenase  NAD (EC 1.4.1.4), encoded by WP_019051476.1.
- 2-Oxoglutarate + L-Glutamine + H+ + Nicotinamide adenine dinucleotide - reduced -> 2 L-Glutamate + Nicotinamide adenine dinucleotide in the cytosol. Glutamate synthase  NADH2 (EC 1.4.1.14), encoded by CJD35_RS15235 and WP_019051834.1.
- 2-Oxoglutarate + L-Glutamine + H+ + Nicotinamide adenine dinucleotide phosphate - reduced -> 2 L-Glutamate + Nicotinamide adenine dinucleotide phosphate in the cytosol. Glutamate synthase (NADPH) (EC 1.4.1.13), encoded by WP_019051832.1 and WP_019051834.1.

Genes: WP_019052830.1, WP_019054064.1, WP_019051476.1, CJD35_RS14090, CJD35_RS15235, WP_019051834.1, WP_019051832.1